Organism: Manihot esculenta
Source: MapMan bin assignment (MapMan store resource 540)

Genes assigned to this bin (2):
- manes.01g143100
- manes.s109200

MapMan bin: Enzyme classification > EC_4 lyases > EC_4.1 carbon-carbon lyase
Identifier: 50.4.1
Parent bin: Enzyme classification > EC_4 lyases
